Organism: Streptococcus pneumoniae Taiwan19F-14
Source: SPNE487213Cyc 17.0 (computationally predicted pathway/genome database)

Steps:
1. coproporphyrinogen III + oxygen + 2 H+ => protoporphyrinogen IX + 2 CO2 + 2 H2O (EC 1.3.3.3)
   no enzyme is linked to this step in the database
   follows step 3
2. protoporphyrinogen IX + 3 oxygen => protoporphyrin IX + 3 hydrogen peroxide (EC 1.3.3.4)
   no enzyme is linked to this step in the database
3. uroporphyrinogen-III + 4 H+ => coproporphyrinogen III + 4 CO2 (EC 4.1.1.37)
   no enzyme is linked to this step in the database
4. coproporphyrinogen III + 2 S-adenosyl-L-methionine => protoporphyrinogen IX + 2 CO2 + 2 L-methionine + 2 5'-deoxyadenosine (EC 1.3.99.22)
   enzyme: coproporphyrinogen III oxidase, encoded by SPT_0865; located in cytoplasm
5. protoporphyrinogen IX + 3 menaquinone => protoporphyrin IX + 3 menaquinol (EC 1.3.5.3)
   no enzyme is linked to this step in the database
6. protoporphyrin IX + Fe2+ => protoheme IX + 2 H+ (EC 4.99.1.1)
   enzyme: ferrochelatase, encoded by hemH (SPT_1062); located in cytoplasm

Genes (2): SPT_0865, hemH

This is the pathway superpathway of heme biosynthesis from uroporphyrinogen-III

Identifier: PWY0-1415
Pathway class: Heme Biosynthesis
Sub-pathways: heme biosynthesis from uroporphyrinogen-III II
Evidence: computational
